C17orf67
Organism: Homo sapiens
Evidence: text mining, prediction, high-throughput screens or automatic expansion of pathway diagrams; not curated as such by hand
Identifier: Q0P5P2
Protein name: Uncharacterized protein C17orf67

Text-mined or predicted regulation:
- Transcription factors without a cited paper, each regulates transcription of C17orf67: CDX2, DEAF1, HSF1, LYL1, MYB, STAT2 [ReMap, DoRothEA confidence D]; CTCF, E2F1, EGR1, ETS1, FOS, FOXA1, FOXP1, GATA2, GATA3, HNF4A, MITF, RUNX1, STAT1, TAL1, TFAP2C, TP53 [PAZAR, DoRothEA confidence D]; E2F4, ESR1 [HOCOMOCO, PAZAR, DoRothEA confidence C]